DTTP biosynthesis in Neisseria sicca ATCC 29256

Class: Pyrimidine metabolism. Proteins placed by automatic annotation (unreviewed entries).

Member: thymidylate synthase (EC 2.1.1.45). Genes: thyA (NEISICOT_01684, C6M585)
  dUMP + (6R)-5,10-methylene-5,6,7,8-tetrahydrofolate = 7,8-dihydrofolate + dTMP [RHEA:12104]
